One subsystem of 78355.7 (emmamglass/ProbioticsAndWomensHealth), a genome-scale metabolic model of Streptomyces somaliensis: 4 reactions and 3 genes.
The model file names no subsystems; reactions are grouped by the subsystem or pathway that their identifiers have in BiGG, VMH, KEGG or MetaCyc, so a group may be only a fragment of its pathway.
Gene identifiers with a prefix, such as snw:BBN63_25020, appear to be sequence matches in KEGG and can belong to other species.

1. rxn04290, EC 4.2.1.-
   dTDP-4-oxo-6-deoxy-D-glucose => dTDP 1-ester with (6R)-5,6-dihydro-4-hydroxy-6-methyl-5-oxo-2H-pyran + H2O  (cytosol)
   Genes: snw:BBN63_25020

2. rxn06929, EC 4.2.1.-, 4.2.1.159
   dTDP-4-oxo-6-deoxy-D-glucose => dTDP-3,4-dioxo-2,6-dideoxy-D-glucose + H2O  (cytosol)
   Genes: snw:BBN63_25020

3. dTDP-6-deoxy-L-talose:NADP+ 4-oxidoreductase, EC 1.1.1.134, 1.1.1.344
   dTDP-6-deoxy-L-talose + NADP <=> dTDP-4-oxo-L-rhamnose + NADPH + H+  (cytosol)
   Genes: ag:ADO32602

4. Dtdp-3-Amino-3,4,6-Trideoxy-D-Glucose:2-Oxoglutarate Aminotransferase, EC 2.6.1.-
   dTDP-3-oxo-4,6-dideoxy-D-glucose + L-Glutamate <=> dTDP-3-amino-3,4,6-trideoxy-D-glucose + 2-Oxoglutarate  (cytosol)
   Genes: ahg:AHOG_15460

Subsystem: Polyketide sugar unit biosynthesis